Organism: Manihot esculenta
Source: MapMan bin assignment (MapMan store resource 540)

Genes assigned to this bin (1):
- LOC110621755 (bifunctional monothiol glutaredoxin-S16, chloroplastic)

MapMan bin: Coenzyme metabolism > iron-sulfur cluster assembly machinery > plastidial SUF system > assembly phase > glutaredoxin maturation factor (GRXS16)
Identifier: 7.11.1.1.4
Parent bin: Coenzyme metabolism > iron-sulfur cluster assembly machinery > plastidial SUF system > assembly phase
